Organism: Arabidopsis thaliana
Source: MapMan bin assignment (PLAZA 5.0)

Genes assigned to this bin (2):
- AT2G18840 (Integral membrane Yip1 family protein)
- AT4G30260 (Integral membrane Yip1 family protein)

MapMan bin: Vesicle trafficking > exocytic trafficking > secretory vesicle trafficking > ECHIDNA-YIP trafficking complex > component YIP4
Identifier: 22.5.3.2.2
Parent bin: Vesicle trafficking > exocytic trafficking > secretory vesicle trafficking > ECHIDNA-YIP trafficking complex
